# One carbon pool by folate - Euzebyella marina
KEGG pathway emar00670
Organism: Euzebyella marina (Prokaryotes > Bacteria > Bacteroidota > Euzebyella)
Genes are placed on KEGG's reference pathway by orthology. The organism may not use every step.
Class: Metabolism > Metabolism of cofactors and vitamins

C1-unit interconversion, prokaryotes (module M00140, partly present)
(1) Tetrahydrofolate <=> 5,10-Methylenetetrahydrofolate. 5,10-Methylenetetrahydrofolate + Glycine + H2O <=> Tetrahydrofolate + L-Serine (R00945, EC 2.1.2.1). Catalysed by glycine hydroxymethyltransferase: D1013_11240.
(2) 5,10-Methylenetetrahydrofolate <=> 5,10-Methenyltetrahydrofolate. 5,10-Methylenetetrahydrofolate + NADP+ <=> 5,10-Methenyltetrahydrofolate + NADPH (R01220, EC 1.5.1.5). Catalysed by methylenetetrahydrofolate dehydrogenase (NADP+) / methenyltetrahydrofolate cyclohydrolase: folD (D1013_16980).
(3) 5,10-Methenyltetrahydrofolate <=> 10-Formyltetrahydrofolate. 5,10-Methenyltetrahydrofolate + H2O <=> 10-Formyltetrahydrofolate + H+ (R01655, EC 3.5.4.9). Catalysed by methylenetetrahydrofolate dehydrogenase (NADP+) / methenyltetrahydrofolate cyclohydrolase: folD.
(4) 10-Formyltetrahydrofolate <=> Tetrahydrofolate. Reaction R00943. No gene is listed for this step.

Further reactions
- 5-Methyltetrahydrofolate <=> Tetrahydrofolate. 5-Methyltetrahydrofolate + L-Homocysteine <=> Tetrahydrofolate + L-Methionine (R00946, EC 2.1.1.13). Catalysed by 5-methyltetrahydrofolate--homocysteine methyltransferase: D1013_05375, D1013_05385.
- Tetrahydrofolate <=> 5,10-Methylenetetrahydrofolate. [Protein]-S8-aminomethyldihydrolipoyllysine + Tetrahydrofolate <=> Dihydrolipoylprotein + 5,10-Methylenetetrahydrofolate + Ammonia (R04125, EC 2.1.2.10). Catalysed by glycine cleavage system T protein (aminomethyltransferase): gcvT (D1013_08125).
- 5,10-Methylenetetrahydrofolate <=> Dihydrofolate. dUMP + 5,10-Methylenetetrahydrofolate <=> Dihydrofolate + dTMP (R02101, EC 2.1.1.45). Catalysed by thymidylate synthase: D1013_05205.
- Dihydrofolate <=> Tetrahydrofolate. Tetrahydrofolate + NAD+ <=> Dihydrofolate + NADH + H+ (R00936, EC 1.5.1.3). Catalysed by dihydrofolate reductase: D1013_05165.
- Dihydrofolate <=> Tetrahydrofolate. Tetrahydrofolate + NADP+ <=> Dihydrofolate + NADPH + H+ (R00939, EC 1.5.1.3). Catalysed by dihydrofolate reductase: D1013_05165.
- 5,10-Methylenetetrahydrofolate => 5-Methyltetrahydrofolate. 5-Methyltetrahydrofolate + NAD+ <=> 5,10-Methylenetetrahydrofolate + NADH + H+ (R07168, EC 1.5.1.54). Catalysed by methylenetetrahydrofolate reductase (NADH): metF (D1013_05395).
- 5,10-Methenyltetrahydrofolate => Folinic acid. Folinic acid <=> 5,10-Methenyltetrahydrofolate + H2O (R02300, EC 2.1.2.10). Catalysed by glycine cleavage system T protein (aminomethyltransferase): gcvT.
- Folinic acid => 5,10-Methenyltetrahydrofolate. ATP + Folinic acid + H+ <=> ADP + Orthophosphate + 5,10-Methenyltetrahydrofolate (R02301, EC 6.3.3.2). Catalysed by 5-formyltetrahydrofolate cyclo-ligase: D1013_20050.
- 5,10-Methenyltetrahydrofolate => Tetrahydrofolate. 5'-Phosphoribosylglycinamide + 5,10-Methenyltetrahydrofolate + H2O <=> 5'-Phosphoribosyl-N-formylglycinamide + Tetrahydrofolate (R04326, EC 2.1.2.2). Catalysed by phosphoribosylglycinamide formyltransferase 1: D1013_00580.
- 10-Formyltetrahydrofolate => Tetrahydrofolate. 10-Formyltetrahydrofolate + H2O <=> Formate + Tetrahydrofolate (R00944, EC 3.5.1.10). Catalysed by formyltetrahydrofolate deformylase: purU (D1013_16130).
- 10-Formyltetrahydrofolate => Tetrahydrofolate. L-Methionyl-tRNA + 10-Formyltetrahydrofolate <=> Tetrahydrofolate + N-Formylmethionyl-tRNA (R03940, EC 2.1.2.9). Catalysed by methionyl-tRNA formyltransferase: D1013_13620.
- 10-Formyltetrahydrofolate <=> Tetrahydrofolate. 10-Formyltetrahydrofolate + 5'-Phosphoribosylglycinamide <=> Tetrahydrofolate + 5'-Phosphoribosyl-N-formylglycinamide (R04325, EC 2.1.2.2). Catalysed by phosphoribosylglycinamide formyltransferase 1: D1013_00580.
- 10-Formyltetrahydrofolate <=> Tetrahydrofolate. 10-Formyltetrahydrofolate + 1-(5'-Phosphoribosyl)-5-amino-4-imidazolecarboxamide <=> Tetrahydrofolate + 1-(5'-Phosphoribosyl)-5-formamido-4-imidazolecarboxamide (R04560, EC 2.1.2.3). Catalysed by phosphoribosylaminoimidazolecarboxamide formyltransferase / IMP cyclohydrolase: purH (D1013_17955).
- Folate => Tetrahydrofolate. Tetrahydrofolate + 2 NAD+ <=> Folate + 2 NADH + 2 H+ (R00937, EC 1.5.1.3). Catalysed by dihydrofolate reductase: D1013_05165.
- Folate => Tetrahydrofolate. Tetrahydrofolate + 2 NADP+ <=> Folate + 2 NADPH + 2 H+ (R00940, EC 1.5.1.3). Catalysed by dihydrofolate reductase: D1013_05165.
- Folate <=> Dihydrofolate. Dihydrofolate + NAD+ <=> Folate + NADH + H+ (R02235, EC 1.5.1.3). Catalysed by dihydrofolate reductase: D1013_05165.
- Folate <=> Dihydrofolate. Dihydrofolate + NADP+ <=> Folate + NADPH + H+ (R02236, EC 1.5.1.3). Catalysed by dihydrofolate reductase: D1013_05165.

Modules complete in this genome
- Methionine degradation (M00035)
- Cysteine biosynthesis, homocysteine + serine => cysteine (M00338)
- Glycine cleavage system (M00621)
